MapMan bin: RNA processing > organelle machinery > post-transcriptional gene expression regulation > plastidial mRNA processing factor (DG1)
Species: Davidia involucrata
Database: MapMan bin assignment (PLAZA 5.0)
Identifier: 16.11.5.11
Parent bin: RNA processing > organelle machinery > post-transcriptional gene expression regulation

Genes assigned to this bin (1):
- Dinv04045
